FAD biosynthesis in Streptococcus uberis 0140J

Class: Cofactor biosynthesis. Proteins placed by automatic annotation (unreviewed entries).

Sub-pathway: FAD from FMN
Step 1 of 1: FAD synthase (EC 2.7.7.2); riboflavin kinase (EC 2.7.1.26). Genes: ribC (SUB0969, B9DUE8)
  FMN + ATP + H(+) = FAD + diphosphate [RHEA:17237]
  riboflavin + ATP = FMN + ADP + H(+) [RHEA:14357]
